One subsystem of EMBL GEMs Rhizobium gallicum bv gallicum R602, a genome-scale metabolic model of Rhizobium gallicum bv gallicum R602: 6 reactions and 9 genes.
The model file names no subsystems; reactions are grouped by the subsystem or pathway that their identifiers have in BiGG, VMH, KEGG or MetaCyc, so a group may be only a fragment of its pathway.

reaction | equation | compartment | EC | gene rule | PMID
Isocitrate lyase | Isocitrate → Glyoxylate + Succinate | cytosol | 4.1.3.1 | WP_039844009.1 or WP_040114329.1 | -
Malate synthase | Acetyl-CoA + Glyoxylate + H2O → CoA + H+ + L-Malate | cytosol | 2.3.3.9 | WP_039843442.1 | -
Malic enzyme (NADP) | L-Malate + NADP+ → CO2 + NADPH + Pyruvate | cytosol | 1.1.1.40 | WP_039843727.1 or WP_039845061.1 | -
Inorganic diphosphatase | H2O + Diphosphate → H+ + 2 Phosphate | cytosol | 3.6.1.1 | WP_022717389.1 or WP_039844715.1 or WP_039846638.1 | -
Inorganic triphosphatase | H2O + Inorganic triphosphate → H+ + Phosphate + Diphosphate | cytosol | 3.6.1.25 | WP_039844715.1 or WP_039846638.1 | -
Phosphoenolpyruvate carboxykinase | ATP + Oxaloacetate → ADP + CO2 + Phosphoenolpyruvate | cytosol | 4.1.1.49 | WP_039843427.1 | -

Subsystem: Anaplerotic Reactions